# RNA biosynthesis > DNA-dependent RNA polymerase (Pol) complexes > Pol III catalytic components > subunit 1

Organism: Davidia involucrata
Source: MapMan bin assignment (PLAZA 5.0)

Genes assigned to this bin (1):
- Dinv27602

Identifier: 15.1.3.1
Parent bin: RNA biosynthesis > DNA-dependent RNA polymerase (Pol) complexes > Pol III catalytic components
